Organism: Puccinia graminis f. sp. tritici. Proteins placed by automatic annotation (unreviewed entries).

Other members. Genes: PGT21_012534 (A0A5B0LLC9), PGT21_017371 (A0A5B0LS38), PGT21_006409 (A0A5B0LUV0), PGT21_016266 (A0A5B0LWH4), PGT21_016501 (A0A5B0LXP0), PGT21_034460 (A0A5B0M0J8), PGT21_021193 (A0A5B0M269), HRD1_2 (PGT21_005209, A0A5B0M3I8), PGT21_028926 (A0A5B0M7D8), PGT21_025447 (A0A5B0ME75), PGT21_030279 (A0A5B0MN03), PUB1_2 (PGT21_021894, A0A5B0MPF3), PGT21_008602 (A0A5B0MQY8), PGT21_008264 (A0A5B0MTV4), PGT21_007096 (A0A5B0N010), RBX1_3 (PGT21_033322, A0A5B0N0Y8), PGT21_006691 (A0A5B0N3N3), PGT21_022156 (A0A5B0N518), PGT21_017709 (A0A5B0N7P6), PGT21_034282 (A0A5B0N954), PGT21_011635 (A0A5B0NA83), PGT21_021089 (A0A5B0NGG3), RBX1_4 (PGT21_035800, A0A5B0NGH0), BRE1_3 (PGT21_007053, A0A5B0NMF4), PGT21_005001 (A0A5B0NNS1), PGT21_008632 (A0A5B0NP81), BRE1_1 (PGT21_006560, A0A5B0NXG9), PGT21_036134 (A0A5B0P0U3), SOF1_3 (PGT21_005223, A0A5B0P3J2), PGT21_026568 (A0A5B0P6L6), PGT21_036556 (A0A5B0PCW6), RBX1_1 (PGT21_009632, A0A5B0PHS3), PGT21_020850 (A0A5B0PKI6), PGT21_036233 (A0A5B0PKP5), PGT21_032810 (A0A5B0PSU6), PGT21_015320 (A0A5B0PUB0), PGT21_032828 (A0A5B0PV39), PGT21_015494 (A0A5B0PVV5), PGT21_008540 (A0A5B0PX32), PGT21_002719 (A0A5B0Q1W8), PGT21_004958 (A0A5B0Q214), PGT21_008492 (A0A5B0Q2D2), PGT21_000397 (A0A5B0Q4N8), PGT21_010020 (A0A5B0QAF6), PGT21_017337 (A0A5B0QB33), PGT21_014982 (A0A5B0QFF0), PGT21_014998 (A0A5B0QFI1), SOF1_1 (PGT21_004490, A0A5B0QHE1), PGT21_028130 (A0A5B0QJR0), PGT21_003031 (A0A5B0QSF7), PGT21_008232 (A0A5B0QTK4), HRD1_1 (PGT21_004300, A0A5B0QVP5), PGT21_050025 (A0A5B0QXB2), PGT21_013777 (A0A5B0R1W4), PGT21_037169 (A0A5B0R5E2), PGT21_005747 (A0A5B0RDF6), PGT21_008279 (A0A5B0RHM9), PUB1_1 (PGT21_020157, A0A5B0RKP9), PGT21_005112 (A0A5B0RXP9)

Pathway: protein ubiquitination (protein modification) in Puccinia graminis f. sp. tritici.
